CMP-3-deoxy-D-manno-octulosonate biosynthesis in Arenimonas terrae

Class: Nucleotide-sugar biosynthesis. Proteins placed by automatic annotation (unreviewed entries).

Sub-pathway: CMP-3-deoxy-D-manno-octulosonate from 3-deoxy-D-manno-octulosonate and CTP
Step 1 of 1: 3-deoxy-manno-octulosonate cytidylyltransferase (EC 2.7.7.38). Genes: kdsB (E1B00_02655, A0A5C4RU65)
  3-deoxy-alpha-D-manno-oct-2-ulosonate + CTP = CMP-3-deoxy-beta-D-manno-octulosonate + diphosphate [RHEA:23448]
